One subsystem of 701042.4 (emmamglass/ProbioticsAndWomensHealth), a genome-scale metabolic model of Mycobacterium marseillense: 17 reactions and 16 genes.
The model file names no subsystems; reactions are grouped by the subsystem or pathway that their identifiers have in BiGG, VMH, KEGG or MetaCyc, so a group may be only a fragment of its pathway.
Identifiers like msa:Mycsm_04004 are KEGG genes, often of other species, which seem to stand in for this genome's matching genes.

- 2 Pyruvate + H+ -> CO2 + (2S)-2-hydroxy-2-methyl-3-oxobutanoate in the cytosol. (S)-2-acetolactate pyruvate-lyase (carboxylating) (EC 2.2.1.6, 4.1.3.18), encoded by msa:Mycsm_04004 or mmal:CKJ54_17395 or mmal:CKJ54_24020 or mmal:CKJ54_17160 or mmal:CKJ54_02710 or mmal:CKJ54_23100 or mmal:CKJ54_17390 or mmal:CKJ54_12370.
- NADPH + H+ + (2S)-2-hydroxy-2-methyl-3-oxobutanoate <-> NADP + (2R)-2,3-dihydroxy-3-methylbutanoate in the cytosol. (R)-2,3-Dihydroxy-3-methylbutanoate:NADP+ oxidoreductase (isomerizing) (EC 1.1.1.86), encoded by mmal:CKJ54_17385.
- (2R)-2,3-dihydroxy-3-methylbutanoate -> 3-Methyl-2-oxobutanoate + H2O in the cytosol. (R)-2,3-Dihydroxy-3-methylbutanoate hydro-lyase (EC 4.2.1.9), encoded by mmal:CKJ54_23370.
- H2O + Acetyl-CoA + 3-Methyl-2-oxobutanoate -> CoA + H+ + 2-Isopropylmalate in the cytosol. 2-Isopropylmalate Synthase (EC 2.3.3.13, 4.1.3.12), encoded by rop:ROP_52150 or mmal:CKJ54_01660.
- 2-Isopropylmalate <-> H2O + 2-Isopropylmaleate in the cytosol. Isopropylmalate Isomerase (EC 4.2.1.33), encoded by mmal:CKJ54_17315 or mmal:CKJ54_17320.
- 3-Isopropylmalate <-> 2-Isopropylmaleate + H2O in the cytosol. Isopropylmalate Isomerase (EC 4.2.1.33), encoded by mmal:CKJ54_17315 or mmal:CKJ54_17320.
- Pyruvate + L-Valine <-> L-Alanine + 3-Methyl-2-oxobutanoate in the cytosol. Valine--Pyruvate Aminotransferase (EC 2.6.1.66), encoded by mmal:CKJ54_22460.
- (2S)-2-hydroxy-2-methyl-3-oxobutanoate <-> 2-Oxo-3-hydroxyisovalerate in the cytosol. (S)-2-Acetolactate methylmutase (EC 1.1.1.86, 5.4.99.3), encoded by mmal:CKJ54_17385.
- NADP + 2,3-Dihydroxy-isovalerate <-> NADPH + H+ + 2-Oxo-3-hydroxyisovalerate in the cytosol. (R)-2,3-Dihydroxy-3-methylbutanoate:NADP+ oxidoreductase (EC 1.1.1.86), encoded by mmal:CKJ54_17385.
- 2,3-Dihydroxy-3-methylvalerate -> 3MOP + H2O in the cytosol. Dihydroxy-Acid Dehydratase (EC 4.2.1.9), encoded by mmal:CKJ54_23370.
- 3-Isopropylmalate + NAD <-> 2-isopropyl-3-oxosuccinate + NADH + H+ in the cytosol. (2R,3S)-3-isopropylmalate:NAD+ oxidoreductase (EC 1.1.1.85), encoded by mmal:CKJ54_17365.
- D-Citramalate <-> H2O + Citraconate in the cytosol. (R)-2-Methylmalate Hydro-Lyase (EC 4.2.1.35), encoded by mmal:CKJ54_17315 or mmal:CKJ54_17320.
- Citraconate + H2O <-> D-erythro-3-Methylmalate in the cytosol. 2-methylmaleate hydratase, encoded by mmal:CKJ54_17315 or mmal:CKJ54_17320.
- D-erythro-3-Methylmalate + NAD -> NADH + CO2 + 2-Oxobutyrate in the cytosol. (2R,3S)-3-methylmalate:NAD+ oxidoreductase (EC 1.1.1.85), encoded by mmal:CKJ54_17365.
- Pyruvate + H+ + 2-Oxobutyrate <-> CO2 + 2-Aceto-2-hydroxybutanoate in the cytosol. Acetolactate Synthase (EC 2.2.1.6), encoded by msa:Mycsm_04004 or mmal:CKJ54_17395 or mmal:CKJ54_24020 or mmal:CKJ54_17160 or mmal:CKJ54_02710 or mmal:CKJ54_23100 or mmal:CKJ54_17390 or mmal:CKJ54_12370.
- 2-Aceto-2-hydroxybutanoate <-> (R)-3-Hydroxy-3-methyl-2-oxopentanoate in the cytosol. (S)-2-Aceto-2-hydroxybutanoate:NADP+ oxidoreductase (isomerizing) (EC 1.1.1.86, 5.4.99.3), encoded by mmal:CKJ54_17385.
- NADP + 2,3-Dihydroxy-3-methylvalerate <-> NADPH + H+ + (R)-3-Hydroxy-3-methyl-2-oxopentanoate in the cytosol. (R)-2,3-Dihydroxy-3-methylpentanoate:NADP+ oxidoreductase (EC 1.1.1.86), encoded by mmal:CKJ54_17385.

Genes: msa:Mycsm_04004, mmal:CKJ54_17395, mmal:CKJ54_24020, mmal:CKJ54_17160, mmal:CKJ54_02710, mmal:CKJ54_23100, mmal:CKJ54_17390, mmal:CKJ54_12370, mmal:CKJ54_23370, mmal:CKJ54_17365, mmal:CKJ54_17315, mmal:CKJ54_17320, rop:ROP_52150, mmal:CKJ54_01660, mmal:CKJ54_17385, mmal:CKJ54_22460

Subsystem: Valine, leucine and isoleucine biosynthesis